Purine and Pyrimidine Biosynthesis in Geobacter lovleyi SZ
Subsystem of EMBL GEMs Geobacter lovleyi SZ, a genome-scale metabolic model of Geobacter lovleyi SZ. It holds 23 reactions and 26 genes.
The model file names no subsystems; reactions are grouped by the subsystem or pathway that their identifiers have in BiGG, VMH, KEGG or MetaCyc, so a group may be only a fragment of its pathway.

1. Adenylosuccinate synthase, EC 6.3.4.4
   L-Aspartate + GTP + IMP => N6-(1,2-Dicarboxyethyl)-AMP + GDP + 2 H+ + Phosphate  (cytosol)
   Genes: WP_012471281.1

2. Adenylsuccinate lyase, EC 4.3.2.2
   N6-(1,2-Dicarboxyethyl)-AMP <=> AMP + Fumarate  (cytosol)
   Genes: WP_012470737.1

3. Adenylosuccinate lyase, EC 4.3.2.2
   (S)-2-[5-Amino-1-(5-phospho-D-ribosyl)imidazole-4-carboxamido]succinate <=> 5-Amino-1-(5-Phospho-D-ribosyl)imidazole-4-carboxamide + Fumarate  (cytosol)
   Genes: WP_012470737.1

4. Phosphoribosylaminoimidazolecarboxamide formyltransferase, EC 2.1.2.3
   10-Formyltetrahydrofolate + 5-Amino-1-(5-Phospho-D-ribosyl)imidazole-4-carboxamide <=> 5-Formamido-1-(5-phospho-D-ribosyl)imidazole-4-carboxamide + 5,6,7,8-Tetrahydrofolate  (cytosol)
   Genes: WP_012468167.1 or WP_012470802.1

5. IMP cyclohydrolase, EC 3.5.4.10
   H2O + IMP <=> 5-Formamido-1-(5-phospho-D-ribosyl)imidazole-4-carboxamide  (cytosol)
   Genes: WP_012468167.1 or WP_012470802.1

6. Phosphoribosylglycinamide formyltransferase, EC 2.1.2.2
   10-Formyltetrahydrofolate + N1-(5-Phospho-D-ribosyl)glycinamide <=> N2-Formyl-N1-(5-phospho-D-ribosyl)glycinamide + H+ + 5,6,7,8-Tetrahydrofolate  (cytosol)
   Genes: WP_012470162.1

7. Phosphoribosylformylglycinamidine synthase, EC 6.3.5.3
   ATP + N2-Formyl-N1-(5-phospho-D-ribosyl)glycinamide + L-Glutamine + H2O => ADP + 2-(Formamido)-N1-(5-phospho-D-ribosyl)acetamidine + L-Glutamate + H+ + Phosphate  (cytosol)
   Genes: WP_012470741.1 and WP_012470743.1

8. Phosphoribosylaminoimidazole synthase, EC 6.3.3.1
   ATP + 2-(Formamido)-N1-(5-phospho-D-ribosyl)acetamidine => ADP + 5-amino-1-(5-phospho-D-ribosyl)imidazole + 2 H+ + Phosphate  (cytosol)
   Genes: WP_012470161.1

9. Phosphoribosylaminoimidazole carboxylase, EC 6.3.4.18
   5-amino-1-(5-phospho-D-ribosyl)imidazole + ATP + Bicarbonate => 5-phosphoribosyl-5-carboxyaminoimidazole + ADP + H+ + Phosphate  (cytosol)
   Genes: WP_012471194.1

10. Phosphoribosylaminoimidazole carboxylase (mutase rxn), EC 5.4.99.18
   5-amino-1-(5-phospho-D-ribosyl)imidazole-4-carboxylate <=> 5-phosphoribosyl-5-carboxyaminoimidazole  (cytosol)
   Genes: WP_012471194.1

11. Aspartate carbamoyltransferase, EC 2.1.3.2
   L-Aspartate + Carbamoyl phosphate => N-Carbamoyl-L-aspartate + H+ + Phosphate  (cytosol)
   Genes: WP_012470140.1

12. Dihydroorotase, EC 3.5.2.3
   (S)-Dihydroorotate + H2O <=> N-Carbamoyl-L-aspartate + H+  (cytosol)
   Genes: WP_012470139.1

13. CTP synthase (glutamine), EC 6.3.4.2
   ATP + L-Glutamine + H2O + UTP => ADP + CTP + L-Glutamate + 2 H+ + Phosphate  (cytosol)
   Genes: WP_012469783.1

14. Dihydroorotic acid (menaquinone-8)
   (S)-Dihydroorotate + Menaquinone 8 => Menaquinol 8 + Orotate  (cytosol)
   Genes: WP_012470354.1 and WP_012470355.1

15. Orotate phosphoribosyltransferase, EC 2.4.2.10
   Orotidine 5'-phosphate + Diphosphate <=> Orotate + 5-Phospho-alpha-D-ribose 1-diphosphate  (cytosol)
   Genes: WP_012470745.1

16. Glutamine phosphoribosyldiphosphate amidotransferase, EC 2.4.2.14
   L-Glutamine + H2O + 5-Phospho-alpha-D-ribose 1-diphosphate => L-Glutamate + Diphosphate + 5-Phospho-beta-D-ribosylamine  (cytosol)
   Genes: WP_012470744.1

17. Phosphoribosylglycinamide synthase, EC 6.3.4.13
   ATP + Glycine + 5-Phospho-beta-D-ribosylamine <=> ADP + N1-(5-Phospho-D-ribosyl)glycinamide + H+ + Phosphate  (cytosol)
   Genes: WP_012470801.1

18. GAR transformylase-T, EC 2.1.2.-
   ATP + Formate + N1-(5-Phospho-D-ribosyl)glycinamide => ADP + N2-Formyl-N1-(5-phospho-D-ribosyl)glycinamide + H+ + Phosphate  (cytosol)
   Genes: WP_012468519.1

19. IMP dehydrogenase, EC 1.1.1.205
   H2O + IMP + NAD+ => H+ + NADH + Xanthosine 5'-phosphate  (cytosol)
   Genes: WP_012469864.1 or WP_012469955.1 or WP_083768584.1

20. GMP synthase, EC 6.3.5.2
   ATP + Ammonium + Xanthosine 5'-phosphate => AMP + GMP + 2 H+ + Diphosphate  (cytosol)
   Genes: WP_012468301.1 or WP_012469956.1

21. GMP synthase, EC 6.3.5.2
   ATP + L-Glutamine + H2O + Xanthosine 5'-phosphate => AMP + L-Glutamate + GMP + 2 H+ + Diphosphate  (cytosol)
   Genes: WP_012468301.1 or WP_012469956.1 or WP_012471423.1

22. Orotidine-5'-phosphate decarboxylase, EC 4.1.1.23
   H+ + Orotidine 5'-phosphate => CO2 + UMP  (cytosol)
   Genes: WP_012469921.1

23. Phosphoribosylaminoimidazolesuccinocarboxamide synthase, EC 6.3.2.6
   5-amino-1-(5-phospho-D-ribosyl)imidazole-4-carboxylate + L-Aspartate + ATP => (S)-2-[5-Amino-1-(5-phospho-D-ribosyl)imidazole-4-carboxamido]succinate + ADP + H+ + Phosphate  (cytosol)
   Genes: WP_012471078.1